L-leucine biosynthesis in Grimontia celer

Class: Amino-acid biosynthesis. Proteins placed by automatic annotation (unreviewed entries).

Sub-pathway: L-leucine from 3-methyl-2-oxobutanoate
Step 1 of 4: 2-isopropylmalate synthase (EC 2.3.3.13). Genes: leuA (GCE9029_04154, A0A128FCK0)
  3-methyl-2-oxobutanoate + acetyl-CoA + H2O = (2S)-2-isopropylmalate + CoA + H(+) [RHEA:21524]
Step 2 of 4: 3-isopropylmalate dehydratase (EC 4.2.1.33). Genes: leuD1 (GCE9029_04157, A0A128FB64), leuC1 (GCE9029_04156, A0A128FC12)
  (2R,3S)-3-isopropylmalate = (2S)-2-isopropylmalate [RHEA:32287]
Step 3 of 4: 3-isopropylmalate dehydrogenase (EC 1.1.1.85). Genes: leuB_2 (GCE9029_04155, A0A128FB98)
  (2R,3S)-3-isopropylmalate + NAD(+) = 4-methyl-2-oxopentanoate + CO2 + NADH [RHEA:32271]
Step 4 of 4: branched-chain-amino-acid transaminase (EC 2.6.1.42). Genes: ilvE (GCE9029_04856, A0A128FF84)
  L-leucine + 2-oxoglutarate = 4-methyl-2-oxopentanoate + L-glutamate [RHEA:18321]
  L-valine + 2-oxoglutarate = 3-methyl-2-oxobutanoate + L-glutamate [RHEA:24813]
  L-isoleucine + 2-oxoglutarate = (S)-3-methyl-2-oxopentanoate + L-glutamate [RHEA:24801]
